# Cell cycle organisation > DNA replication > preinitiation > origin recognition complex > component ORC2

Organism: Erigeron canadensis
Source: MapMan bin assignment (PLAZA 5.0)

Genes assigned to this bin (1):
- ECA247G2793

Identifier: 13.2.1.1.2
Parent bin: Cell cycle organisation > DNA replication > preinitiation > origin recognition complex
